AGORA2 Coprobacillus cateniformis D6: Fructose and mannose metabolism
Organism: Coprobacillus cateniformis D6
9 reactions and 9 genes.

1. Allulose 6-phosphate epimerase, EC 5.1.3, 5.1.3.-
   Allulose 6-phosphate <=> D-Fructose 6-phosphate  (cytosol)
   Genes: rpe [HMPREF0273_RS0105290]

2. Mannose-6-Phosphate Isomerase, EC 5.3.1.8
   D-Mannose 6-phosphate <=> D-Fructose 6-phosphate  (cytosol)
   Genes: HMPREF0273_RS0100200 or HMPREF0273_RS0105315

3. D-Fructose 1-Phosphate D-Glyceraldehyde-3-Phosphate-Lyase, EC 4.1.2.13
   D-Fructose 1-phosphate <=> Dihydroxyacetone phosphate + D-Glyceraldehyde  (cytosol)
   Genes: fba [HMPREF0273_RS0107030]

4. Rhamnulose-1-phosphate aldolase, EC 4.1.2.19
   L-Rhamnulose 1-phosphate <=> Dihydroxyacetone phosphate + (S)-lactaldehyde  (cytosol)
   Genes: rhaD [HMPREF0273_RS0104545]

5. Hexokinase (D-Mannose:ATP), EC 2.7.1.1, 2.7.1.7
   ATP + D-Mannose => ADP + H+ + D-Mannose 6-phosphate  (cytosol)

6. Phosphomannomutase, EC 5.4.2.8
   D-Mannose 1-phosphate <=> D-Mannose 6-phosphate  (cytosol)
   Genes: HMPREF0273_RS0108520

7. Hexokinase (D-Fructose:ATP), EC 2.7.1.1, 2.7.1.4
   ATP + D-Fructose => ADP + D-Fructose 6-phosphate + H+  (cytosol)
   Genes: HMPREF0273_RS0114715

8. L-rhamnose isomerase, EC 5.3.1.14
   L-Rhamnose <=> L-Rhamnulose  (cytosol)
   Genes: HMPREF0273_RS0104550

9. rhamnulokinase, EC 2.7.1.5
   ATP + L-Rhamnulose => ADP + H+ + L-Rhamnulose 1-phosphate  (cytosol)
   Genes: rhaB [HMPREF0273_RS0104555]

Genes: rpe, fba, HMPREF0273_RS0114715, HMPREF0273_RS0100200, HMPREF0273_RS0105315, HMPREF0273_RS0108520, HMPREF0273_RS0104550, rhaB, rhaD